One subsystem of AGORA2 Virgibacillus massiliensis Vm 5, a genome-scale metabolic model of Virgibacillus massiliensis Vm 5, version 2.01: 25 reactions and 21 genes.

reaction | equation | compartment | EC | gene rule | PMID
homoserine O-trans-acetylase | Acetyl-CoA + L-homoserine <=> O-Acetyl-L-homoserine + Coenzyme A | cytosol | 2.3.1.31 | BN990_RS13945 | -
O-acetylhomoserine (thiol)-lyase | O-Acetyl-L-homoserine + Hydrogen sulfide => Acetate + proton + L-homocysteine | cytosol | 2.5.1.49 | BN990_RS02350 | -
O-Acetyl-L-homoserine acetate-lyase | O-Acetyl-L-homoserine + Reduced thioredoxin + thiosulfate(2-) <=> Acetate + proton + L-homocysteine + Sulfite + Oxidized thioredoxin | cytosol | 2.5.1.49 | BN990_RS02350 | -
cysteine synthase (Thiosulfate) | O-Acetyl-L-serine + Reduced thioredoxin + thiosulfate(2-) <=> Acetate + L-cysteine + proton + Sulfite + Oxidized thioredoxin | cytosol | 2.5.1.47 | BN990_RS00030 or BN990_RS10450 | -
Cysteine Desulfhydrase | L-cysteine + Water => Hydrogen sulfide + Ammonium + Pyruvate | cytosol | 4.4.1.1 | BN990_RS14655 or BN990_RS07240 | -
cysteine synthase | O-Acetyl-L-serine + Hydrogen sulfide => Acetate + L-cysteine + proton | cytosol | 2.5.1.47 | BN990_RS00030 or BN990_RS10450 | -
O-Acetyl-L-homoserine succinate-lyase (adding cysteine) | O-Acetyl-L-homoserine + L-cysteine => Acetate + L-cystathionine + proton | cytosol | 2.5.1.48 | BN990_RS13115 | -
Cystathionine G-Lyase | L-cystathionine + Water => 2-Oxobutanoate + L-cysteine + Ammonium | cytosol | 4.4.1.1 | BN990_RS14655 | -
O-succinylhomoserine lyase reversible | L-cysteine + O-Succinyl-L-homoserine <=> L-cystathionine + proton + Succinate | cytosol | 4.2.99.9 | BN990_RS13115 | -
cystathionine b-lyase | L-cystathionine + Water => L-homocysteine + Ammonium + Pyruvate | cytosol | 4.4.1.8 | BN990_RS07240 | -
Cystathionine Beta-Synthase | L-homocysteine + L-serine => L-cystathionine + Water | cytosol | 4.2.1.22 | BN990_RS14660 | -
5 methyltetrahydropteroyltriglutamate homocysteine S methyltransferase | 5 Methyltetrahydropteroyltri L glutamate + L-homocysteine => L-methionine + Tetrahydropteroyltri L glutamate | cytosol | 2.1.1.14 | BN990_RS05810 | -
Methionine Adenosyltransferase | ATP + Water + L-methionine => S-Adenosyl-L-methionine + hydrogenphosphate + Diphosphate | cytosol | 2.5.1.6 | BN990_RS07390 | -
Methyltransferase | 5 Methyltetrahydropteroyltri L glutamate + S-Adenosyl-L-homocysteine + proton <=> S-Adenosyl-L-methionine + Tetrahydropteroyltri L glutamate | cytosol | 2.1.1.- | BN990_RS05810 | -
S-Adenosyl-L-methionine DNA cytosine-5--methyltransferase | S-Adenosyl-L-methionine + DNA cytosine => S-Adenosyl-L-homocysteine + DNA 5-methylcytosine + proton | cytosol | - | BN990_RS14670 | -
S-adenosylhomocysteine nucleosidase reversible | S-Adenosyl-L-homocysteine + Water <=> Adenine + S-Ribosyl-L-homocysteine | cytosol | 3.2.2.9 | BN990_RS08575 and BN990_RS08575 | -
S-ribosylhomocysteine cleavage enzyme | S-Ribosyl-L-homocysteine => 4,5-dihydroxy-2,3-pentanedione + L-homocysteine | cytosol | 4.4.1.21 | BN990_RS14665 | -
L-methionine-S-oxide reductase, reversible | L-Methionine Sulfoxide + Reduced thioredoxin <=> Water + L-methionine + Oxidized thioredoxin | cytosol | 1.8.4.13, 1.8.4.14 | BN990_RS19305 or BN990_RS10385 | -
O-succinylhomoserine lyase (H2S), irreversible | Hydrogen sulfide + O-Succinyl-L-homoserine => proton + L-homocysteine + Succinate | cytosol | 4.2.99.9 | BN990_RS02350 | -
homoserine O-succinyltransferase | L-homoserine + Succinyl-CoA => Coenzyme A + O-Succinyl-L-homoserine | cytosol | 2.3.1.46 | BN990_RS01040 | -
O-succinylhomoserine lyase (elimination) | Water + O-Succinyl-L-homoserine => 2-Oxobutanoate + proton + Ammonium + Succinate | cytosol | - | BN990_RS13115 | -
RE3009C | Phosphoadenosine phosphosulfate + Reduced thioredoxin => 2 proton + adenosine 3,5-bismonophosphate(4-) + Sulfite + Oxidized thioredoxin | cytosol | - | BN990_RS00770 and BN990_RS00770 | -
Serine acetyltransferase (EC 2.3.1.30) | Acetyl-CoA + L-serine => O-Acetyl-L-serine + Coenzyme A | cytosol | 2.3.1.30 | BN990_RS18130 | -
2-keto-4-methylthiobutyrate transamination | 2-keto-4-methylthiobutyrate + L-glutamate => 2-Oxoglutarate + L-methionine | cytosol | 2.6.1.5, 2.6.1.57 | BN990_RS03605 | -
L-Serine Ammonia-Lyase Ec:4.3.1.17 | L-serine => Ammonium + Pyruvate | cytosol | 4.3.1.17 | BN990_RS11790 and BN990_RS11785 | -

Subsystem: Methionine and cysteine metabolism